Pathway: Biosynthesis of unsaturated fatty acids - Corynebacterium anserum
KEGG pathway cans01040
Organism: Corynebacterium anserum (Prokaryotes > Bacteria > Actinomycetota > Corynebacterium)
Projected from a reference pathway through KEGG orthologs, so not all of it need apply to this organism.
Class: Metabolism > Lipid metabolism

[Reactions]
- (6Z,9Z,12Z,15Z,18Z,21Z)-Tetracosahexaenoyl-CoA => (2E,6Z,9Z,12Z,15Z,18Z,21Z)-Tetracosaheptaenoyl-CoA. (6Z,9Z,12Z,15Z,18Z,21Z)-Tetracosahexaenoyl-CoA + Oxygen <=> (2E,6Z,9Z,12Z,15Z,18Z,21Z)-Tetracosaheptaenoyl-CoA + Hydrogen peroxide (R07934, EC 1.3.3.6). Catalysed by acyl-CoA oxidase: GP473_08540.
- (6Z,9Z,12Z,15Z,18Z)-Tetracosapentaenoyl-CoA => (2E,6Z,9Z,12Z,15Z,18Z)-Tetracosahexaenoyl-CoA. (6Z,9Z,12Z,15Z,18Z)-Tetracosapentaenoyl-CoA + Oxygen <=> (2E,6Z,9Z,12Z,15Z,18Z)-Tetracosahexaenoyl-CoA + Hydrogen peroxide (R07950, EC 1.3.3.6). Catalysed by acyl-CoA oxidase: GP473_08540.
- Palmitoyl-CoA => Hexadecanoic acid. Palmitoyl-CoA + H2O <=> CoA + Hexadecanoic acid (R01274, EC 3.1.2.20). Catalysed by acyl-CoA thioesterase II: GP473_04830.
- Links Stearoyl-CoA and Oleoyl-CoA. Stearoyl-CoA + NADPH + H+ + Oxygen <=> Oleoyl-CoA + NADP+ + 2 H2O (R12048, EC 1.14.19.-). Catalysed by NADPH-dependent stearoyl-CoA 9-desaturase: GP473_00065; stearoyl-CoA 9-desaturase NADPH oxidoreductase: GP473_00070.
